EMBL GEMs Anaerococcus provencensis 9402080: Nucleotide Salvage Pathway
Organism: Anaerococcus provencensis 9402080
74 reactions and 35 genes.
The model file names no subsystems; reactions are grouped by the subsystem or pathway that their identifiers have in BiGG, VMH, KEGG or MetaCyc, so a group may be only a fragment of its pathway.

1. Adenylate kinase (ADK1), EC 2.7.4.3
   AMP + ATP ⇌ 2 ADP  (cytosol)
   Genes: WP_044565314.1

2. Adentylate kinase (GTP) (ADK3), EC 2.7.4.4
   AMP + GTP ⇌ ADP + GDP  (cytosol)
   Genes: WP_044565314.1 or WP_044566196.1

3. ATP amine hydrolysis (spontaneous) (ATPHs), EC 3.5.4.18
   ATP + H+ + H2O → ITP + Ammonium  (cytosol)
   Genes: none (spontaneous)

4. Adentylate kinase (ITP) (ADK4)
   AMP + ITP ⇌ ADP + IDP  (cytosol)
   Genes: WP_044565314.1

5. Nucleoside-triphosphatase (ITP) (NTP10), EC 3.6.1.5
   H2O + ITP → H+ + IDP + Phosphate  (cytosol)
   Genes: WP_044565525.1

6. Nucleoside triphosphate pyrophosphorylase (itp) (NTPP9), EC 3.6.1.8
   H2O + ITP → H+ + IMP + Diphosphate  (cytosol)
   Genes: WP_044566258.1

7. 5'-nucleotidase (IMP) (NTD11), EC 3.1.3.5
   H2O + IMP → Inosine + Phosphate  (cytosol)
   Genes: WP_049944404.1

8. Inosine hydrolase (INSH), EC 3.2.2.8
   H2O + Inosine → Hypoxanthine + D-Ribose  (cytosol)
   Genes: WP_044565168.1 or WP_044565810.1

9. Hypoxanthine dehydrogenase (HXAND), EC 1.17.1.4
   H2O + Hypoxanthine + NAD+ → H+ + NADH + Xanthine  (cytosol)
   Genes: WP_044566084.1 or WP_044566086.1 or (WP_044566079.1 and WP_044566080.1 and WP_044566081.1)

10. Purine-nucleoside phosphorylase (Xanthosine) (PUNP7), EC 2.4.2.1
   Phosphate + Xanthosine ⇌ Alpha-D-Ribose 1-phosphate + Xanthine  (cytosol)
   Genes: WP_044566187.1 or WP_044566708.1

11. Purine-nucleoside phosphorylase (Adenosine) (PUNP1), EC 2.4.2.1
   Adenosine + Phosphate ⇌ Adenine + Alpha-D-Ribose 1-phosphate  (cytosol)
   Genes: WP_044566187.1 or WP_044566708.1

12. Adenine phosphoribosyltransferase (ADPT), EC 2.4.2.8
   Adenine + 5-Phospho-alpha-D-ribose 1-diphosphate → AMP + Diphosphate  (cytosol)
   Genes: WP_044566138.1

13. Purine-nucleoside phosphorylase (Deoxyadenosine) (PUNP2), EC 2.4.2.1
   Deoxyadenosine + Phosphate ⇌ 2-Deoxy-D-ribose 1-phosphate + Adenine  (cytosol)
   Genes: WP_044566187.1 or WP_044566708.1

14. Deoxyuridine phosphorylase (DURIPP), EC 2.4.2.4
   Deoxyuridine + Phosphate ⇌ 2-Deoxy-D-ribose 1-phosphate + Uracil  (cytosol)
   Genes: WP_044566187.1 or WP_044566708.1

15. Purine-nucleoside phosphorylase (Deoxyguanosine) (PUNP4), EC 2.4.2.4
   Deoxyguanosine + Phosphate ⇌ 2-Deoxy-D-ribose 1-phosphate + Guanine  (cytosol)
   Genes: WP_044566187.1 or WP_044566708.1

16. Purine-nucleoside phosphorylase (Deoxyinosine) (PUNP6), EC 2.4.2.4
   Deoxyinosine + Phosphate ⇌ 2-Deoxy-D-ribose 1-phosphate + Hypoxanthine  (cytosol)
   Genes: WP_044566187.1 or WP_044566708.1

17. Hypoxanthine phosphoribosyltransferase (Hypoxanthine) (HXPRT), EC 2.4.2.8
   Hypoxanthine + 5-Phospho-alpha-D-ribose 1-diphosphate → IMP + Diphosphate  (cytosol)
   Genes: WP_044565466.1

18. Purine-nucleoside phosphorylase (Inosine) (PUNP5), EC 2.4.2.15
   Inosine + Phosphate ⇌ Hypoxanthine + Alpha-D-Ribose 1-phosphate  (cytosol)
   Genes: WP_044566187.1 or WP_044566708.1

19. Purine-nucleoside phosphorylase (Guanosine) (PUNP3), EC 2.4.2.15
   Guanosine + Phosphate ⇌ Guanine + Alpha-D-Ribose 1-phosphate  (cytosol)
   Genes: WP_044566187.1 or WP_044566708.1

20. Guanine phosphoribosyltransferase (GUAPRT), EC 2.4.2.8
   Guanine + 5-Phospho-alpha-D-ribose 1-diphosphate → GMP + Diphosphate  (cytosol)
   Genes: WP_044565466.1

21. Guanylate kinase (GMP:ATP) (GK1), EC 2.7.4.8
   ATP + GMP ⇌ ADP + GDP  (cytosol)
   Genes: WP_044566196.1

22. 5'-nucleotidase (GMP) (NTD9), EC 3.1.3.5
   GMP + H2O → Guanosine + Phosphate  (cytosol)
   Genes: WP_049944404.1

23. Pyrimidine-nucleoside phosphorylase (uracil) (PYNP2r), EC 2.4.2.3
   Phosphate + Uridine ⇌ Alpha-D-Ribose 1-phosphate + Uracil  (cytosol)
   Genes: WP_044567673.1

24. Uracil phosphoribosyltransferase (UPPRT), EC 2.4.2.9
   5-Phospho-alpha-D-ribose 1-diphosphate + Uracil → Diphosphate + UMP  (cytosol)
   Genes: WP_044566130.1

25. 5'-nucleotidase (UMP) (NTD2), EC 3.1.3.5
   H2O + UMP → Phosphate + Uridine  (cytosol)
   Genes: WP_044565986.1 or WP_049944404.1

26. Uridine kinase  ATPUridine (URIK1), EC 2.7.1.48
   ATP + Uridine → ADP + H+ + UMP  (cytosol)
   Genes: WP_044565956.1

27. UMP kinase (UMPK), EC 2.7.4.4
   ATP + UMP ⇌ ADP + UDP  (cytosol)
   Genes: WP_044565498.1 or WP_094777098.1

28. Uridine kinase (GTP:Uridine) (URIK2), EC 2.7.1.48
   GTP + Uridine → GDP + H+ + UMP  (cytosol)
   Genes: WP_044565956.1

29. Xanthine dehydrogenase (XAND), EC 1.17.1.4
   H2O + NAD+ + Xanthine → H+ + NADH + Urate  (cytosol)
   Genes: WP_044566084.1 or WP_044566086.1 or (WP_044566079.1 and WP_044566080.1 and WP_044566081.1)

30. Xanthine phosphoribosyltransferase (XPPT), EC 2.4.2.8
   5-Phospho-alpha-D-ribose 1-diphosphate + Xanthine → Diphosphate + Xanthosine 5'-phosphate  (cytosol)
   Genes: WP_044567424.1

31. 5'-nucleotidase (XMP) (NTD10), EC 3.1.3.5
   H2O + Xanthosine 5'-phosphate → Phosphate + Xanthosine  (cytosol)
   Genes: WP_049944404.1

32. Xanthosine hydrolase (XTSNH), EC 3.2.2.1
   H2O + Xanthosine → D-Ribose + Xanthine  (cytosol)
   Genes: WP_044565168.1 or WP_044565810.1

33. Cytosine deaminase (CSND), EC 3.5.4.1
   Cytosine + H+ + H2O → Ammonium + Uracil  (cytosol)
   Genes: WP_044565954.1

34. Cytidylate kinase (CMP) (CYTK1), EC 2.7.4.25
   ATP + CMP ⇌ ADP + CDP  (cytosol)
   Genes: WP_094777098.1

35. Nucleoside-diphosphate kinase (ATP:CDP) (NDPK3), EC 2.7.4.6
   ATP + CDP ⇌ ADP + CTP  (cytosol)

36. Nucleoside-triphosphatase (CTP) (NTP5), EC 3.6.1.5
   CTP + H2O → CDP + H+ + Phosphate  (cytosol)
   Genes: WP_044565525.1

37. Ribonucleoside-diphosphate reductase (CDP) (RNDR3), EC 1.17.4.1
   CDP + Reduced thioredoxin → DCDP + H2O + Oxidized thioredoxin  (cytosol)
   Genes: WP_044565049.1 or (WP_044565064.1 and WP_044565082.1)

38. Cytidylate kinase (dCMP) (CYTK2), EC 2.7.4.25
   ATP + DCMP ⇌ ADP + DCDP  (cytosol)
   Genes: WP_094777098.1

39. Ribonucleoside triphosphate reductase  CTP (RNTR3), EC 1.17.4.2
   CTP + Reduced thioredoxin → DCTP + H2O + Oxidized thioredoxin  (cytosol)
   Genes: WP_044565049.1 or WP_044566141.1

40. Deoxyadenylate kinase (DADK), EC 2.7.4.3
   ATP + DAMP ⇌ ADP + DADP  (cytosol)
   Genes: WP_044565314.1 or WP_044567395.1

41. Deoxyguanylate kinase (dGMP:ATP) (DGK1), EC 2.7.4.8
   ATP + DGMP ⇌ ADP + DGDP  (cytosol)
   Genes: WP_044566196.1

42. GTP amine hydrolysis (spontaneous) (GTPHs)
   GTP + H+ + H2O → Ammonium + XTP  (cytosol)
   Genes: none (spontaneous)

43. Nucleoside triphosphate pyrophosphorylase (xtp) (NTPP11), EC 3.6.1.66
   H2O + XTP → H+ + Diphosphate + Xanthosine 5'-phosphate  (cytosol)
   Genes: WP_044566258.1

44. Nucleoside-diphosphate kinase (ATP:UDP) (NDPK2), EC 2.7.4.6
   ATP + UDP ⇌ ADP + UTP  (cytosol)

45. Ribonucleoside triphosphate reductase  UTP (RNTR4), EC 1.17.4.2
   Reduced thioredoxin + UTP → DUTP + H2O + Oxidized thioredoxin  (cytosol)
   Genes: WP_044565049.1 or WP_044566141.1

46. DUTP diphosphatase (DUTPDP), EC 3.6.1.23
   DUTP + H2O → DUMP + H+ + Diphosphate  (cytosol)
   Genes: WP_044566212.1

47. 5'-nucleotidase (dUMP) (NTD1), EC 3.1.3.89
   DUMP + H2O → Deoxyuridine + Phosphate  (cytosol)
   Genes: WP_044565986.1 or WP_049944404.1

48. Deoxyuridine kinase (ATP:Deoxyuridine) (DURIK1), EC 2.7.1.21
   ATP + Deoxyuridine → ADP + DUMP + H+  (cytosol)
   Genes: WP_044566014.1

49. Thymidylate synthase (TMDS), EC 2.1.1.45
   DUMP + 5,10-Methylenetetrahydrofolate → 7,8-Dihydrofolate + DTMP  (cytosol)
   Genes: WP_044565009.1

50. DTMP kinase (DTMPK), EC 2.7.4.9
   ATP + DTMP ⇌ ADP + DTDP  (cytosol)
   Genes: WP_044566112.1

51. Nucleoside-diphosphate kinase (ATP:dTDP) (NDPK4), EC 2.7.4.6
   ATP + DTDP ⇌ ADP + DTTP  (cytosol)

52. 5'-nucleotidase (dTMP) (NTD5), EC 3.1.3.89
   DTMP + H2O → Phosphate + Thymidine  (cytosol)
   Genes: WP_044565986.1 or WP_049944404.1

53. Thymidine kinase (ATP:thymidine) (TMDK1), EC 2.7.1.21
   ATP + Thymidine → ADP + DTMP + H+  (cytosol)
   Genes: WP_044566014.1

54. Uridylate kinase (dUMP) (URIDK2r), EC 2.7.4.9
   ATP + DUMP ⇌ ADP + DUDP  (cytosol)
   Genes: WP_044565498.1 or WP_044566112.1 or WP_094777098.1

55. Nicotinate-nucleotide adenylyltransferase (NNATr), EC 2.7.7.18
   ATP + H+ + Nicotinate D-ribonucleotide ⇌ Deamino-NAD+ + Diphosphate  (cytosol)
   Genes: WP_044566227.1

56. 5'-nucleotidase (dCMP) (NTD3), EC 3.1.3.89
   DCMP + H2O → Deoxycytidine + Phosphate  (cytosol)
   Genes: WP_049944404.1

57. Deoxycytidine deaminase (DCYTD), EC 3.5.4.5
   Deoxycytidine + H+ + H2O → Deoxyuridine + Ammonium  (cytosol)
   Genes: WP_044566495.1

58. 5'-nucleotidase (CMP) (NTD4), EC 3.1.3.91
   CMP + H2O → Cytidine + Phosphate  (cytosol)
   Genes: WP_049944404.1

59. Cytidine deaminase (CYTD), EC 3.5.4.5
   Cytidine + H+ + H2O → Ammonium + Uridine  (cytosol)
   Genes: WP_044566495.1

60. ATP:cytidine 5'-phosphotransferase (CYTDK1), EC 2.7.1.48
   ATP + Cytidine → ADP + CMP + H+  (cytosol)
   Genes: WP_044565956.1

61. Cytidine kinase (GTP) (CYTDK2), EC 2.7.1.48
   Cytidine + GTP → CMP + GDP + H+  (cytosol)
   Genes: WP_044565956.1

62. 5'-nucleotidase (dAMP) (NTD6), EC 3.1.3.89
   DAMP + H2O → Deoxyadenosine + Phosphate  (cytosol)
   Genes: WP_049944404.1

63. 5'-nucleotidase (AMP) (NTD7), EC 3.1.3.5
   AMP + H2O → Adenosine + Phosphate  (cytosol)
   Genes: WP_049944404.1

64. Adenosine kinase (ADNK1), EC 2.7.1.74
   Adenosine + ATP → ADP + AMP + H+  (cytosol)
   Genes: WP_044565314.1

65. 5'-nucleotidase (dGMP) (NTD8), EC 3.1.3.89
   DGMP + H2O → Deoxyguanosine + Phosphate  (cytosol)
   Genes: WP_049944404.1

66. Nucleoside-triphosphatase (GTP) (NTP3), EC 3.6.5.6
   GTP + H2O → GDP + H+ + Phosphate  (cytosol)
   Genes: WP_044565525.1

67. Ribonucleoside-diphosphate reductase (ADP) (RNDR1), EC 1.17.4.1
   ADP + Reduced thioredoxin → DADP + H2O + Oxidized thioredoxin  (cytosol)
   Genes: WP_044565049.1 or (WP_044565064.1 and WP_044565082.1)

68. Ribonucleoside-diphosphate reductase (GDP) (RNDR2), EC 1.17.4.1
   GDP + Reduced thioredoxin → DGDP + H2O + Oxidized thioredoxin  (cytosol)
   Genes: WP_044565049.1 or (WP_044565064.1 and WP_044565082.1)

69. Ribonucleoside-diphosphate reductase (UDP) (RNDR4), EC 1.17.4.1
   Reduced thioredoxin + UDP → DUDP + H2O + Oxidized thioredoxin  (cytosol)
   Genes: WP_044565049.1 or (WP_044565064.1 and WP_044565082.1)

70. Ribonucleoside triphosphate reductase  ATP (RNTR1), EC 1.17.4.2
   ATP + Reduced thioredoxin → DATP + H2O + Oxidized thioredoxin  (cytosol)
   Genes: WP_044565049.1 or WP_044566141.1

71. DATP amine hydrolysis (spontaneous) (DATPHs)
   DATP + H+ + H2O → DITP + Ammonium  (cytosol)
   Genes: none (spontaneous)

72. Nucleoside triphosphate pyrophosphorylase (ditp) (NTPP10), EC 3.6.1.66
   DITP + H2O → DIMP + H+ + Diphosphate  (cytosol)
   Genes: WP_044566258.1

73. 5'-nucleotidase (dIMP) (NTD12)
   DIMP + H2O → Deoxyinosine + Phosphate  (cytosol)

74. Ribonucleoside triphosphate reductase  GTP (RNTR2), EC 1.17.4.2
   GTP + Reduced thioredoxin → DGTP + H2O + Oxidized thioredoxin  (cytosol)
   Genes: WP_044565049.1 or WP_044566141.1

Genes: WP_044565314.1, WP_044566196.1, WP_044566138.1, WP_044565954.1, WP_044566495.1, WP_044565956.1, WP_094777098.1, WP_044567395.1, WP_044566112.1, WP_044566014.1, WP_044566187.1, WP_044566708.1, WP_044566212.1, WP_044565466.1, WP_044566084.1, WP_044566086.1, WP_044566079.1, WP_044566080.1, WP_044566081.1, WP_044565168.1, WP_044565810.1, WP_044566227.1, WP_044565986.1, WP_049944404.1, WP_044565525.1, WP_044566258.1, WP_044567673.1, WP_044565049.1, WP_044565064.1, WP_044565082.1, WP_044566141.1, WP_044565009.1, WP_044565498.1, WP_044566130.1, WP_044567424.1